Cell wall organisation > Casparian strip formation > SCHENGEN (SGN) signal transduction chain > respiratory burst NADPH oxidase (SGN4)
Chenopodium quinoa, MapMan bin assignment (MapMan store resource 546)

Identifier: 21.10.1.5
Parent bin: Cell wall organisation > Casparian strip formation > SCHENGEN (SGN) signal transduction chain

Genes assigned to this bin (1):
- aur62019764-ra
